Pyridoxal phosphate biosynthesis in Basilea psittacipulmonis DSM 24701

Genome GCF_000743945.1 (Betaproteobacteria); 5 of 8 orthologous groups present.

- PdxB, 4-phosphoerythronate dehydrogenase (COG1052; EC 1.1.1.290): IX83_RS04935 (WP_051919327.1, 311 aa)
  4-phospho-D-erythronate + NAD(+) = (R)-3-hydroxy-2-oxo-4-phosphooxybutanoate + NADH + H(+)
- dxs, Deoxyxylulose-5-phosphate synthase (COG1154; EC 2.2.1.7): IX83_RS03570 (WP_143244848.1, 620 aa)
  D-glyceraldehyde 3-phosphate + pyruvate + H(+) = 1-deoxy-D-xylulose 5-phosphate + CO2
- pdxA, 4-hydroxy-L-threonine phosphate dehydrogenase PdxA (COG1995; EC 1.1.1.262): IX83_RS07295 (WP_077315858.1, 316 aa)
  4-(phosphooxy)-L-threonine + NAD(+) = 3-amino-2-oxopropyl phosphate + CO2 + NADH
- pdxJ, Pyridoxine 5'-phosphate synthase PdxJ (COG0854; EC 2.6.99.2): IX83_RS05130 (WP_038499907.1, 243 aa)
  3-amino-2-oxopropyl phosphate + 1-deoxy-D-xylulose 5-phosphate = pyridoxine 5'-phosphate + phosphate + 2 H2O + H(+)
- pdxH, Pyridoxine/pyridoxamine 5'-phosphate oxidase (COG0259; EC 1.4.3.5): IX83_RS07360 (WP_038500869.1, 209 aa)
  (1) pyridoxamine 5'-phosphate + O2 + H2O = pyridoxal 5'-phosphate + H2O2 + NH4(+). (2) pyridoxine 5'-phosphate + O2 = pyridoxal 5'-phosphate + H2O2
Not found in this genome: pdxK (COG2240), SNZ1 (COG0214), SNZ2 (COG0311)
